Organism: Oryza brachyantha
Source: MapMan bin assignment (PLAZA 5.0)

Genes assigned to this bin (1):
- OB12G13820

MapMan bin: Protein biosynthesis > translation elongation > eEF5 poly-P/G elongation factor activity > regulatory eEF5 hypusination > deoxyhypusine hydroxylase
Identifier: 17.5.3.2.2
Parent bin: Protein biosynthesis > translation elongation > eEF5 poly-P/G elongation factor activity > regulatory eEF5 hypusination
